Methane metabolism - Gordonia sp. KTR9
KEGG pathway gor00680
Organism: Gordonia sp. KTR9 (Prokaryotes > Bacteria > Actinomycetota > Gordonia)
Projected from a reference pathway through KEGG orthologs, so not all of it need apply to this organism.
Class: Metabolism > Energy metabolism

## Serine biosynthesis, glycerate-3P => serine (module M00020, complete in this genome)
1. 3-Phospho-D-glycerate => 3-Phosphonooxypyruvate. 3-Phospho-D-glycerate + NAD+ <=> 3-Phosphonooxypyruvate + NADH + H+ (R01513, EC 1.1.1.95). Catalysed by D-3-phosphoglycerate dehydrogenase / 2-oxoglutarate reductase: KTR9_3262.
2. 3-Phosphonooxypyruvate => O-Phospho-L-serine. O-Phospho-L-serine + 2-Oxoglutarate <=> 3-Phosphonooxypyruvate + L-Glutamate (R04173, EC 2.6.1.52). Catalysed by phosphoserine aminotransferase: KTR9_1162.
3. O-Phospho-L-serine => L-Serine. O-Phospho-L-serine + H2O <=> L-Serine + Orthophosphate (R00582, EC 3.1.3.3). Catalysed by phosphoserine phosphatase: KTR9_3321.

## F420 biosynthesis, archaea (module M00378, partly present)
1. 5-Amino-6-(1-D-ribitylamino)uracil => 5-Amino-5-(4-hydroxybenzyl)-6-(D-ribitylimino)-5,6-dihydrouracil. 5-Amino-6-(1-D-ribitylamino)uracil + L-Tyrosine + S-Adenosyl-L-methionine <=> 5-Amino-5-(4-hydroxybenzyl)-6-(D-ribitylimino)-5,6-dihydrouracil + Iminoglycine + L-Methionine + 5'-Deoxyadenosine (R12161, EC 2.5.1.147). Catalysed by FO synthase: KTR9_3363, KTR9_3365.
2. 5-Amino-5-(4-hydroxybenzyl)-6-(D-ribitylimino)-5,6-dihydrouracil => 7,8-Didemethyl-8-hydroxy-5-deazariboflavin. 5-Amino-5-(4-hydroxybenzyl)-6-(D-ribitylimino)-5,6-dihydrouracil + S-Adenosyl-L-methionine <=> 7,8-Didemethyl-8-hydroxy-5-deazariboflavin + Ammonia + L-Methionine + 5'-Deoxyadenosine (R12162, EC 4.3.1.32). Catalysed by FO synthase: KTR9_3363, KTR9_3365.
3. New starting compound: (2S)-2-Phospholactate => (2S)-Lactyl-2-diphospho-5'-guanosine. (2S)-2-Phospholactate + GTP <=> (2S)-Lactyl-2-diphospho-5'-guanosine + Diphosphate (R09397, EC 2.7.7.68). Catalysed by 2-phospho-L-lactate/phosphoenolpyruvate guanylyltransferase: KTR9_3249.
4. (2S)-Lactyl-2-diphospho-5'-guanosine + 7,8-Didemethyl-8-hydroxy-5-deazariboflavin => Coenzyme F420-0. 7,8-Didemethyl-8-hydroxy-5-deazariboflavin + (2S)-Lactyl-2-diphospho-5'-guanosine <=> Coenzyme F420-0 + GMP (R09398, EC 2.7.8.28). Catalysed by LPPG:FO 2-phospho-L-lactate transferase: KTR9_3342.
5. Coenzyme F420-0 => Coenzyme F420-1. Coenzyme F420-0 + GTP + L-Glutamate <=> Coenzyme F420-1 + GDP + Orthophosphate (R09399, EC 6.3.2.31). Catalysed by dehydro coenzyme F420 reductase / coenzyme F420-0:L-glutamate ligase / coenzyme F420-1:gamma-L-glutamate ligase: KTR9_3343.
6. Coenzyme F420-1 => Coenzyme F420. Coenzyme F420-1 + GTP + L-Glutamate <=> Coenzyme F420 + GDP + Orthophosphate (R09400, EC 6.3.2.34). Catalysed by dehydro coenzyme F420 reductase / coenzyme F420-0:L-glutamate ligase / coenzyme F420-1:gamma-L-glutamate ligase: KTR9_3343.

## Formaldehyde assimilation, ribulose monophosphate pathway (module M00345, partly present)
1. D-Ribulose 5-phosphate + Formaldehyde => D-arabino-Hex-3-ulose 6-phosphate. Reaction R05338. No gene is listed for this step.
2. D-arabino-Hex-3-ulose 6-phosphate => D-Fructose 6-phosphate. Reaction R05339. No gene is listed for this step.
3. D-Fructose 6-phosphate => D-Fructose 1,6-bisphosphate. ATP + D-Fructose 6-phosphate <=> ADP + D-Fructose 1,6-bisphosphate (R00756, EC 2.7.1.11). Catalysed by ATP-dependent phosphofructokinase / diphosphate-dependent phosphofructokinase: KTR9_3278.
4. D-Fructose 1,6-bisphosphate <=> D-Glyceraldehyde 3-phosphate. D-Fructose 1,6-bisphosphate <=> Glycerone phosphate + D-Glyceraldehyde 3-phosphate (R01068, EC 4.1.2.13). Catalysed by fructose-bisphosphate aldolase, class II: KTR9_3988.

## Further reactions
Glycine => L-Serine. 5,10-Methylenetetrahydrofolate + Glycine + H2O <=> Tetrahydrofolate + L-Serine (R00945, EC 2.1.2.1). Catalysed by glycine hydroxymethyltransferase: KTR9_1624, KTR9_1858.
2-Phospho-D-glycerate <=> Phosphoenolpyruvate. 2-Phospho-D-glycerate <=> Phosphoenolpyruvate + H2O (R00658, EC 4.2.1.11). Catalysed by enolase 1/2/3: KTR9_1489.
Phosphoenolpyruvate => Oxaloacetate. Orthophosphate + Oxaloacetate <=> H2O + Phosphoenolpyruvate + CO2 (R00345, EC 4.1.1.31). Catalysed by phosphoenolpyruvate carboxylase: KTR9_2286.
Oxaloacetate => (S)-Malate. (S)-Malate + NAD+ <=> Oxaloacetate + NADH + H+ (R00342, EC 1.1.1.37). Catalysed by malate dehydrogenase: KTR9_2656.
5,10-Methylenetetrahydromethanopterin => 5-Methyl-5,6,7,8-tetrahydromethanopterin. 5,10-Methylenetetrahydromethanopterin + Reduced coenzyme F420 <=> 5-Methyl-5,6,7,8-tetrahydromethanopterin + Coenzyme F420 (R04464, EC 1.5.98.2). Catalysed by 5,10-methylenetetrahydromethanopterin reductase: KTR9_3774.
Acetate <=> Acetyl phosphate. ATP + Acetate <=> ADP + Acetyl phosphate (R00315, EC 2.7.2.1). Catalysed by acetate kinase: KTR9_4256.
Acetyl phosphate <=> Acetyl-CoA. Acetyl-CoA + Orthophosphate <=> CoA + Acetyl phosphate (R00230, EC 2.3.1.8). Catalysed by phosphate acetyltransferase: KTR9_4257.
Acetate <=> Acetyl-CoA. ATP + Acetate + CoA <=> AMP + Diphosphate + Acetyl-CoA (R00235, EC 6.2.1.1). Catalysed by acetyl-CoA synthetase: KTR9_0072, KTR9_0423, KTR9_3996.
(2R)-3-Sulfolactate => 3-Sulfopyruvate. (2R)-3-Sulfolactate + NAD+ <=> 3-Sulfopyruvate + NADH + H+ (R07136, EC 1.1.1.37). Catalysed by malate dehydrogenase: KTR9_2656.
D-Fructose 1,6-bisphosphate => D-Fructose 6-phosphate. D-Fructose 1,6-bisphosphate + H2O <=> D-Fructose 6-phosphate + Orthophosphate (R00762, EC 3.1.3.11). Catalysed by fructose-1,6-bisphosphatase II: KTR9_1634.
L-Serine => 5,10-Methylenetetrahydromethanopterin. L-Serine + 5,6,7,8-Tetrahydromethanopterin <=> 5,10-Methylenetetrahydromethanopterin + Glycine + H2O (R09099, EC 2.1.2.1). Catalysed by glycine hydroxymethyltransferase: KTR9_1624, KTR9_1858.
2-Phospho-D-glycerate <=> 3-Phospho-D-glycerate (R01518, EC 5.4.2.11). Catalysed by 2,3-bisphosphoglycerate-dependent phosphoglycerate mutase: KTR9_0895.
Phosphoenolpyruvate => Enolpyruvoyl-2-diphospho-5'-guanosine. Phosphoenolpyruvate + GTP <=> Enolpyruvoyl-2-diphospho-5'-guanosine + Diphosphate (R12646, EC 2.7.7.105). Catalysed by 2-phospho-L-lactate/phosphoenolpyruvate guanylyltransferase: KTR9_3249.
Enolpyruvoyl-2-diphospho-5'-guanosine + 7,8-Didemethyl-8-hydroxy-5-deazariboflavin => Dehydro coenzyme F420-0. Enolpyruvoyl-2-diphospho-5'-guanosine + 7,8-Didemethyl-8-hydroxy-5-deazariboflavin <=> GMP + Dehydro coenzyme F420-0 (R12648, EC 2.7.8.28). Catalysed by LPPG:FO 2-phospho-L-lactate transferase: KTR9_3342.
Dehydro coenzyme F420-0 => Coenzyme F420-0. Coenzyme F420-0 + FMN <=> Dehydro coenzyme F420-0 + Reduced FMN (R12720, EC 1.3.8.17). Catalysed by dehydro coenzyme F420 reductase / coenzyme F420-0:L-glutamate ligase / coenzyme F420-1:gamma-L-glutamate ligase: KTR9_3343.
Formaldehyde => Formate + Methanol. 2 Formaldehyde + H2O <=> Formate + Methanol (R00614, EC 1.2.98.1). Catalysed by formaldehyde dismutase / methanol dehydrogenase: KTR9_1872.
S-(Hydroxymethyl)glutathione => S-Formylglutathione. S-(Hydroxymethyl)glutathione + NAD+ <=> S-Formylglutathione + NADH + H+ (R06983, EC 1.1.1.284). Catalysed by S-(hydroxymethyl)glutathione dehydrogenase / alcohol dehydrogenase: KTR9_3120.
Methylamine => N-Methyl-L-glutamate. Methylamine + L-Glutamate <=> Ammonia + N-Methyl-L-glutamate (R01586, EC 2.1.1.21). Catalysed by methylamine---glutamate N-methyltransferase subunit A: KTR9_4674; methylamine---glutamate N-methyltransferase subunit B: KTR9_4673; methylamine---glutamate N-methyltransferase subunit C: KTR9_4672.

## Modules complete in this genome
Serine biosynthesis, glycerate-3P => serine (M00020)
